Ergothioneine biosynthesis in Streptomyces hoynatensis

Class: Amino-acid biosynthesis. Proteins placed by automatic annotation (unreviewed entries).

Member: gamma-glutamyl hercynylcysteine S-oxide synthase (EC 1.14.99.50). Genes: egtB (D7294_13980, A0A3A9Z070)
  gamma-L-glutamyl-L-cysteine + hercynine + O2 = gamma-L-glutamyl-hercynylcysteine S-oxide + H2O [RHEA:42672]
Member: gamma-glutamyl hercynylcysteine S-oxide hydrolase (EC 3.5.1.118). Genes: egtC (D7294_13975, A0A3A9Z0X8)
  gamma-L-glutamyl-hercynylcysteine S-oxide + H2O = S-(hercyn-2-yl)-L-cysteine S-oxide + L-glutamate [RHEA:42684]
